Lanosterol biosynthesis in Arabis nemorensis

Class: Terpene metabolism. Proteins placed by automatic annotation (unreviewed entries).

Sub-pathway: lanosterol from farnesyl diphosphate
Step 1 of 3: squalene synthase (EC 2.5.1.21). Genes: ANE_LOCUS20791 (A0A565C9Q8)
  2 (2E,6E)-farnesyl diphosphate + NADPH + H(+) = squalene + 2 diphosphate + NADP(+) [RHEA:32295]
  2 (2E,6E)-farnesyl diphosphate + NADH + H(+) = squalene + 2 diphosphate + NAD(+) [RHEA:32299]
Step 1 of 3: squalene synthase (EC 2.5.1.21). Genes: ANE_LOCUS20790 (A0A565C9L7)
  2 (2E,6E)-farnesyl diphosphate + NADH + H(+) = squalene + 2 diphosphate + NAD(+) [RHEA:32299]
  2 (2E,6E)-farnesyl diphosphate + NADPH + H(+) = squalene + 2 diphosphate + NADP(+) [RHEA:32295]
Step 2 of 3: squalene monooxygenase (EC 1.14.14.17). Genes: ANE_LOCUS4608 (A0A565AYL5), ANE_LOCUS10172 (A0A565BDN4), ANE_LOCUS18807 (A0A565C3Y9), ANE_LOCUS20320 (A0A565C884), ANE_LOCUS27847 (A0A565CUG0), ANE_LOCUS27845 (A0A565CUZ3), ANE_LOCUS27846 (A0A565CV02)
  squalene + reduced [NADPH--hemoprotein reductase] + O2 = (S)-2,3-epoxysqualene + oxidized [NADPH--hemoprotein reductase] + H2O + H(+) [RHEA:25282]
